Pathway: Ether lipid metabolism - Penicillium oxalicum
KEGG pathway pou00565
Organism: Penicillium oxalicum (Eukaryotes > Fungi > Ascomycetes > Eurotiomycetes)
Derived from the reference map by orthology, which does not show that the pathway is active here.
Only part of this genome's gene assignments is listed here.
Class: Metabolism > Lipid metabolism

[Reactions]
  O-1-Alk-1-enyl-2-acyl-sn-glycero-3-phosphoethanolamine => 1-(1-Alkenyl)-sn-glycero-3-phosphoethanolamine. O-1-Alk-1-enyl-2-acyl-sn-glycero-3-phosphoethanolamine + H2O <=> 1-(1-Alkenyl)-sn-glycero-3-phosphoethanolamine + Carboxylate (R07379, EC 3.1.1.4). Catalysed by TAG lipase / steryl ester hydrolase / phospholipase A2 / LPA acyltransferase: POX_b02375; cytosolic phospholipase A2: POX_e07216.
  O-1-Alk-1-enyl-2-acyl-sn-glycero-3-phosphoethanolamine => 1-Alkenyl-2-acylglycerol. O-1-Alk-1-enyl-2-acyl-sn-glycero-3-phosphoethanolamine + H2O <=> 1-Alkenyl-2-acylglycerol + Ethanolamine phosphate (R07381, EC 3.1.4.3). Catalysed by phospholipase C: POX_c03944.
  O-1-Alk-1-enyl-2-acyl-sn-glycero-3-phosphoethanolamine <=> 1-Alkenyl-2-acylglycerol. O-1-Alk-1-enyl-2-acyl-sn-glycero-3-phosphoethanolamine + CMP <=> 1-Alkenyl-2-acylglycerol + CDP-ethanolamine (R07384, EC 2.7.8.1). Catalysed by ethanolaminephosphotransferase: POX_g08805, POX_h09847.
  O-1-Alk-1-enyl-2-acyl-sn-glycero-3-phosphoethanolamine => 2-Acyl-1-(1-alkenyl)-sn-glycero-3-phosphate. O-1-Alk-1-enyl-2-acyl-sn-glycero-3-phosphoethanolamine + H2O <=> 2-Acyl-1-(1-alkenyl)-sn-glycero-3-phosphate + Ethanolamine (R07385, EC 3.1.4.4). Catalysed by phospholipase D1/2: POX_d05021, POX_e06192, POX_g09121.
  2-Acetyl-1-alkyl-sn-glycero-3-phosphocholine => 1-Organyl-2-lyso-sn-glycero-3-phosphocholine. 2-Acetyl-1-alkyl-sn-glycero-3-phosphocholine + H2O <=> 1-Organyl-2-lyso-sn-glycero-3-phosphocholine + Acetate (R04452, EC 3.1.1.47). Catalysed by platelet-activating factor acetylhydrolase IB subunit alpha: POX_a01794.
  1-Organyl-2-lyso-sn-glycero-3-phosphocholine => 2-Acetyl-1-alkyl-sn-glycero-3-phosphocholine. Acetyl-CoA + 1-Organyl-2-lyso-sn-glycero-3-phosphocholine <=> CoA + 2-Acetyl-1-alkyl-sn-glycero-3-phosphocholine (R03437, EC 2.3.1.67). Catalysed by lysophospholipid acyltransferase: POX_c04499.
  1-Radyl-2-acyl-sn-glycero-3-phosphocholine => 1-Organyl-2-lyso-sn-glycero-3-phosphocholine. 1-Radyl-2-acyl-sn-glycero-3-phosphocholine + H2O <=> 1-Organyl-2-lyso-sn-glycero-3-phosphocholine + Carboxylate (R07387, EC 3.1.1.4). Catalysed by TAG lipase / steryl ester hydrolase / phospholipase A2 / LPA acyltransferase: POX_b02375; cytosolic phospholipase A2: POX_e07216.
  1-Alkyl-2-acylglycerol => 1-Alkyl-2-acylglycerophosphoethanolamine. CDP-ethanolamine + 1-Alkyl-2-acylglycerol <=> CMP + 1-Alkyl-2-acylglycerophosphoethanolamine (R06364, EC 2.7.8.1). Catalysed by ethanolaminephosphotransferase: POX_g08805, POX_h09847.
  O-Alkylglycerone phosphate => 1-Alkyl-sn-glycero-3-phosphate. 1-Alkyl-sn-glycero-3-phosphate + NADP+ <=> O-Alkylglycerone phosphate + NADPH + H+ (R04360, EC 1.1.1.101). Catalysed by 1-acylglycerone phosphate reductase: POX_b02190.
